# Mannose type O-glycan biosynthesis - Condylostylus longicornis
KEGG pathway clon00515
Organism: Condylostylus longicornis (Eukaryotes > Animals > Insects > Diptera)
Projected from a reference pathway through KEGG orthologs, so not all of it need apply to this organism.
Class: Metabolism > Glycan biosynthesis and metabolism

## Reactions
  Dolichyl phosphate D-mannose + [Protein]-L-serine => (Man)1 (Ser/Thr)1. Dolichyl phosphate D-mannose + [Protein]-L-serine <=> Dolichyl phosphate + G13027 (R07620, EC 2.4.1.109). Catalysed by dolichyl-phosphate-mannose-protein mannosyltransferase: twisted (129605829), rt (129613602).
  (GalNAc)1 (GlcNAc)1 (Man)1 (Rib-ol)1 (P)2 (Ser/Thr)1 => (GalNAc)1 (GlcNAc)1 (Man)1 (Rib-ol)2 (P)3 (Ser/Thr)1. G13093 + CDP-ribitol <=> G13094 + CMP (R12295, EC 2.7.8.-). Catalysed by fukutin-related protein: 129611522.
  (GalNAc)1 (GlcNAc)1 (Man)1 (Rib-ol)2 (Xyl)1 (P)3 (Ser/Thr)1 => (GalNAc)1 (GlcA)1 (GlcNAc)1 (Man)1 (Rib-ol)2 (Xyl)1 (P)3 (Ser/Thr)1. G13095 + UDP-D-glucuronate <=> G13096 + UDP (R12296, EC 2.4.1.-). Catalysed by beta-1,4-glucuronyltransferase 1: 129610999.
